Organism: Gandjariella thermophila. Proteins placed by automatic annotation (unreviewed entries).

Sub-pathway: CoA from (R)-pantothenate
Step 1 of 5: pantothenate kinase (EC 2.7.1.33). Genes: coaX (GTS_24160, A0A4D4JAD3)
  (R)-pantothenate + ATP = (R)-4'-phosphopantothenate + ADP + H(+) [RHEA:16373]
Step 3 of 5: phosphopantothenoylcysteine decarboxylase (EC 4.1.1.36); phosphopantothenate--cysteine ligase (CTP) (EC 6.3.2.5). Genes: coaBC (GTS_05110, A0A4D4J270)
  N-[(R)-4-phosphopantothenoyl]-L-cysteine + H(+) = (R)-4'-phosphopantetheine + CO2 [RHEA:16793]
  (R)-4'-phosphopantothenate + L-cysteine + CTP = N-[(R)-4-phosphopantothenoyl]-L-cysteine + CMP + diphosphate + H(+) [RHEA:19397]
Step 4 of 5: pantetheine-phosphate adenylyltransferase (EC 2.7.7.3). Genes: coaD (GTS_42100, A0A4D4JF94)
  (R)-4'-phosphopantetheine + ATP + H(+) = 3'-dephospho-CoA + diphosphate [RHEA:19801]
Step 5 of 5: dephospho-CoA kinase (EC 2.7.1.24). Genes: coaE (GTS_27170, A0A4D4J6H6)
  3'-dephospho-CoA + ATP = ADP + CoA + H(+) [RHEA:18245]

Pathway: coenzyme A biosynthesis (cofactor biosynthesis) in Gandjariella thermophila.
